Pathway: Nonribosomal peptide structures - Klebsiella michiganensis E718
KEGG pathway koe01054
Organism: Klebsiella michiganensis E718 (Prokaryotes > Bacteria > Enterobacteria > Klebsiella)
The steps and any description are KEGG's general ones. This genome's genes are matched to them by orthology.
Class: Metabolism > Metabolism of terpenoids and polyketides

## Genes
- A225_2620: Aspartate racemase [K01779; EC 5.1.1.13]

## Compounds on the reference map, across all species
L-Serine; Viomycin; Bleomycin B2; Microcystin LR; Gramicidin S; Pristinamycin IA; Mycosubtilin; Tyrocidine; Fengycin; Surfactin; Lichenysin D; Iturin A; Bacillomycin D; Syringomycin; Bacitracin A; Aminomalonyl-[acp]; Colibactin
